Klrb1
Organism: Mus musculus (translated from human by orthology)
Identifier: Q0ZUP1
Protein name: Killer cell lectin-like receptor subfamily B member 1

Regulation collected from pathway and interaction resources:
1. Clec2d (C-type lectin domain family 2 member D) acts on Klrb1 [CellChatDB, CellPhoneDB, CellTalkDB, HINT, HPRD, ICELLNET, connectomeDB2020; PMID 24223577, 36028489, 12858173, 14990792, 26147876, 29721382]
2. Clec2e acts on Klrb1 [CellChatDB, CellPhoneDB, CellTalkDB, HINT, HPRD, ICELLNET, connectomeDB2020; PMID 24223577, 36028489, 12858173, 14990792, 26147876, 29721382]
3. Clec2f acts on Klrb1 [CellChatDB, CellPhoneDB, CellTalkDB, HINT, HPRD, ICELLNET, connectomeDB2020; PMID 24223577, 36028489, 12858173, 14990792, 26147876, 29721382]
4. Clec2h (C-type lectin domain family 2 member H) acts on Klrb1 [CellChatDB, CellPhoneDB, CellTalkDB, HINT, HPRD, ICELLNET, connectomeDB2020; PMID 24223577, 36028489, 12858173, 14990792, 26147876, 29721382]
5. Cd69 (Early activation antigen CD69) acts on Klrb1 [CellChatDB; PMID 24223577]
6. Clec1b (C-type lectin domain family 1 member B) acts on Klrb1 [CellChatDB; PMID 24223577]
7. Clec2l (C-type lectin domain family 2 member L) acts on Klrb1 [CellChatDB; PMID 24223577]
8. Rorc induces transcription of Klrb1 [ExTRI, GEREDB, NTNU.Curated; PMID 20486123, 20853485]
9. E2f4 (Transcription factor E2F4) regulates transcription of Klrb1 [HTRIdb; PMID 17531812]
10. Foxp3 (Forkhead box protein P3) regulates transcription of Klrb1 [HTRIdb; PMID 20554955]